Exchange and demand reactions in Weeksella virosa DSM 16922
Subsystem of EMBL GEMs Weeksella virosa DSM 16922, a genome-scale metabolic model of Weeksella virosa DSM 16922. It holds 125 reactions.

Boundary reactions, extracellular space, both ways: H2O; H+; L-Leucine; L-alanine-D-glutamate-meso-2,6-diaminoheptanedioate; 4-Hydroxybenzaldehyde; 4-Hydroxy-benzyl alcohol; L-Alanine; Chloride; L-Arabinose; L Arabinitol; Acetaldehyde; Acetate; Phosphate; Adenosine; Inosine; Ammonium; L-Malate; D-Alanyl-D-alanine; L-Asparagine; L-Cysteine; D-Alanine; L-Glutamine; L-Threonine; L-Arginine; Cys-Gly; N-Acetyl-D-glucosamine(anhydrous)N-Acetylmuramic acid; Fe3+; L-Lysine; L-Aspartate; L-Phenylalanine; Potassium; L-Proline; Methanol; Butyrate (n-C4:0); Benzoate; Calcium; Citrate; L-Citrulline; Magnesium; Mn2+; Co2+; Zinc; Succinate; Formate; Oxalate; CO2; Coenzyme A; Cu2+; O2; L-Glutamate; Cytidine; Deoxyadenosine; Deoxyinosine; DAMP; DCMP; Deoxycytidine; DGMP; Deoxyguanosine; DIMP; DUMP; Deoxyuridine; Ethanolamine; Ethanol; H2; D-Fructose 6-phosphate; Fe2+; Enterochelin; Fe-enterobactin; L-Fucose; Fumarate; Sn-Glycero-3-phosphoethanolamine; Galactitol; D-Glucuronate; Glycolate; Glycogen; Glycerol; 4-Amino-4-deoxy-L-arabinose modified core oligosaccharide lipid A (G. metallireducens, variant 2); GMP; Guanosine; Guanine; Hydrogen sulfide; Protoheme; L-Histidine; 4-Hydroxyphenylacetate; Taurine; Isobutyrate; L-Isoleucine; Indole; KDO(2)-lipid IV(A); L-alanine-L-glutamate; Two linked disacharide pentapeptide murein units (uncrosslinked, middle of chain); Two disacharide linked murein units, pentapeptide crosslinked tetrapeptide (A2pm->D-ala) (middle of chain); Two disacharide linked murein units, pentapeptide corsslinked tripeptide (A2pm->A2pm) (middle of chain); Three linked disacharide pentapeptide murein units (uncrosslinked, middle of chain); Three disacharide linked murein units (pentapeptide crosslinked tetrapeptide (A2pm->D-ala) tetrapeptide corsslinked tetrapeptide (A2pm->D-ala)) (middle of chain); Undecaprenyl-diphospho-N-acetylmuramoyl-(N-acetylglucosamine)-L-ala-D-glu-meso-2,6-diaminopimeloyl-D-ala-D-ala; Undecaprenyl diphosphate; NMN; Nitrite; UMP; Nitrate; Uridine; Oxaloacetate; Undecaprenyl diphosphate galactose-rhamnose-mannose-abequose-acetyl; Orotate; Propionate (n-C3:0); L-Prolinylglycine; Pyruvate; Sulfate; L-Tryptophan; L-Tyrosine; L-Valine; Spermidine; Urea; Sulfite; Sulfur; Thiamin; Thymidine; Thymine; Toluene; Thiosulfate; Undecaprenyl phosphate; Xanthosine.
Boundary reactions, cytosol, leaves the system: 5'-deoxyribose; Lipoate (protein bound).